Pathway: Alanine, aspartate and glutamate metabolism - Mytilus californianus (California mussel)
KEGG pathway mcaf00250
Organism: Mytilus californianus (California mussel) (Eukaryotes > Animals > other Protostomes > Mollusks)
Projected from a reference pathway through KEGG orthologs, so not all of it need apply to this organism.
Class: Metabolism > Amino acid metabolism

GABA (gamma-Aminobutyrate) shunt (module M00027, complete in this genome):
1. L-Glutamate => 4-Aminobutanoate. L-Glutamate <=> 4-Aminobutanoate + CO2 (R00261, EC 4.1.1.15). Catalysed by glutamate decarboxylase: 127714028, 127716022, 127727922.
2. 4-Aminobutanoate <=> Succinate semialdehyde. 4-Aminobutanoate + 2-Oxoglutarate <=> Succinate semialdehyde + L-Glutamate (R01648, EC 2.6.1.19). Catalysed by 4-aminobutyrate aminotransferase / (S)-3-amino-2-methylpropionate transaminase: 127707664, 127708066, 127709863.
3. Succinate semialdehyde => Succinate. Succinate semialdehyde + NAD+ + H2O <=> Succinate + NADH + H+ (R00713, EC 1.2.1.24). Catalysed by succinate-semialdehyde dehydrogenase: 127716722, 127720938, 127736662.

Further reactions:
  L-Glutamate <=> Ammonia + 2-Oxoglutarate. L-Glutamate + NAD+ + H2O <=> 2-Oxoglutarate + Ammonia + NADH + H+ (R00243, EC 1.4.1.3). Catalysed by glutamate dehydrogenase (NAD(P)+): 127709870.
  L-Glutamate <=> Ammonia + 2-Oxoglutarate. L-Glutamate + NADP+ + H2O <=> 2-Oxoglutarate + Ammonia + NADPH + H+ (R00248, EC 1.4.1.3). Catalysed by glutamate dehydrogenase (NAD(P)+): 127709870.
  L-Glutamate => L-Glutamine. ATP + L-Glutamate + Ammonia <=> ADP + Orthophosphate + L-Glutamine (R00253, EC 6.3.1.2). Catalysed by glutamine synthetase: 127723571, 127729025.
  L-Glutamine => Ammonia + L-Glutamate. L-Glutamine + H2O <=> L-Glutamate + Ammonia (R00256, EC 6.3.5.5). Catalysed by carbamoyl-phosphate synthase / aspartate carbamoyltransferase / dihydroorotase: 127719905.
  L-Glutamine => Carbamoyl phosphate. 2 ATP + L-Glutamine + HCO3- + H2O <=> 2 ADP + Orthophosphate + L-Glutamate + Carbamoyl phosphate (R00575, EC 6.3.5.5). Catalysed by carbamoyl-phosphate synthase / aspartate carbamoyltransferase / dihydroorotase: 127719905.
  2-Oxoglutaramate => 2-Oxoglutarate. 2-Oxoglutaramate + H2O <=> 2-Oxoglutarate + Ammonia (R00269, EC 3.5.1.3). Catalysed by omega-amidase: 127710713, 127733834, 127733876.
  L-Glutamine => D-Glucosamine 6-phosphate. L-Glutamine + D-Fructose 6-phosphate <=> L-Glutamate + D-Glucosamine 6-phosphate (R00768, EC 2.6.1.16). Catalysed by glutamine---fructose-6-phosphate transaminase (isomerizing): 127709348.
  L-Glutamine => 5-Phosphoribosylamine. 5-Phosphoribosylamine + Diphosphate + L-Glutamate <=> L-Glutamine + 5-Phospho-alpha-D-ribose 1-diphosphate + H2O (R01072, EC 2.4.2.14). Catalysed by amidophosphoribosyltransferase: 127716246.
  (S)-1-Pyrroline-5-carboxylate <=> L-Glutamate. (S)-1-Pyrroline-5-carboxylate + NAD+ + 2 H2O <=> L-Glutamate + NADH + H+ (R00707, EC 1.2.1.88). Catalysed by 1-pyrroline-5-carboxylate dehydrogenase: 127720337.
  (S)-1-Pyrroline-5-carboxylate <=> L-Glutamate. (S)-1-Pyrroline-5-carboxylate + NADP+ + 2 H2O <=> L-Glutamate + NADPH + H+ (R00708, EC 1.2.1.88). Catalysed by 1-pyrroline-5-carboxylate dehydrogenase: 127720337.
  L-Alanine <=> Pyruvate. L-Alanine + 2-Oxoglutarate <=> Pyruvate + L-Glutamate (R00258, EC 2.6.1.2). Catalysed by alanine transaminase: 127702579, 127731169.
  L-Alanine => Pyruvate. L-Alanine + Glyoxylate <=> Pyruvate + Glycine (R00369, EC 2.6.1.44). Catalysed by alanine-glyoxylate transaminase / (R)-3-amino-2-methylpropionate-pyruvate transaminase: 127702387; alanine-glyoxylate transaminase / serine-glyoxylate transaminase / serine-pyruvate transaminase: 127720154.
  2-Oxosuccinamate => Oxaloacetate. 2-Oxosuccinamate + H2O <=> Oxaloacetate + Ammonia (R00348, EC 3.5.1.3). Catalysed by omega-amidase: 127710713, 127733834, 127733876.
  L-Aspartate <=> Oxaloacetate. L-Aspartate + 2-Oxoglutarate <=> Oxaloacetate + L-Glutamate (R00355, EC 2.6.1.1). Catalysed by aspartate aminotransferase, cytoplasmic: 127733147; aspartate aminotransferase, mitochondrial: 127700478.
  D-Aspartate => Oxaloacetate. D-Aspartate + H2O + Oxygen <=> Oxaloacetate + Ammonia + Hydrogen peroxide (R00359, EC 1.4.3.1). Catalysed by D-aspartate oxidase: 127701510, 127721899, 127729899.
  L-Asparagine => L-Aspartate. L-Asparagine + H2O <=> L-Aspartate + Ammonia (R00485, EC 3.5.1.1). Catalysed by L-asparaginase / beta-aspartyl-peptidase: 127738316.
  L-Aspartate <=> L-Asparagine. ATP + L-Aspartate + L-Glutamine + H2O <=> AMP + Diphosphate + L-Asparagine + L-Glutamate (R00578, EC 6.3.5.4). Catalysed by asparagine synthase (glutamine-hydrolysing): 127728461.
  L-Aspartate => N6-(1,2-Dicarboxyethyl)-AMP. GTP + IMP + L-Aspartate <=> GDP + Orthophosphate + N6-(1,2-Dicarboxyethyl)-AMP (R01135, EC 6.3.4.4). Catalysed by adenylosuccinate synthase: 127698964.
  N6-(1,2-Dicarboxyethyl)-AMP => Fumarate. N6-(1,2-Dicarboxyethyl)-AMP <=> Fumarate + AMP (R01083, EC 4.3.2.2). Catalysed by adenylosuccinate lyase: 127728390.
  L-Aspartate => N-Carbamoyl-L-aspartate. Carbamoyl phosphate + L-Aspartate <=> Orthophosphate + N-Carbamoyl-L-aspartate (R01397, EC 2.1.3.2). Catalysed by carbamoyl-phosphate synthase / aspartate carbamoyltransferase / dihydroorotase: 127719905.
  L-Aspartate => N-(L-Arginino)succinate. ATP + L-Citrulline + L-Aspartate <=> AMP + Diphosphate + N-(L-Arginino)succinate (R01954, EC 6.3.4.5). Catalysed by argininosuccinate synthase: 127730761.
  N-(L-Arginino)succinate => Fumarate. N-(L-Arginino)succinate <=> Fumarate + L-Arginine (R01086, EC 4.3.2.1). Catalysed by argininosuccinate lyase: 127712095.

Modules complete in this genome:
  GABA (gamma-Aminobutyrate) shunt (M00027)
